Organism: Bos taurus

Ligands in cell-cell communication lists:
LGI1 (Leucine-rich glioma-inactivated protein 1): listed by ConnectomeDB2025; inferred from the human pair; PMID 18974846
LGI2: listed by ConnectomeDB2025; inferred from the human pair; PMID 21829378
LGI3: listed by ConnectomeDB2025; inferred from the human pair; PMID 20220021, 22405860, 38194969
LGI4: listed by ConnectomeDB2025; inferred from the human pair; PMID 18974846, 20220021

Receptor: ADAM23